Pectin degradation in Agrococcus jejuensis

Class: Glycan metabolism. Proteins placed by automatic annotation (unreviewed entries).

Sub-pathway: 2-dehydro-3-deoxy-D-gluconate from pectin
Step 4 of 5: 5-dehydro-4-deoxy-D-glucuronate isomerase (EC 5.3.1.17). Genes: kduI (SAMN04489720_1247, A0A1G8CDE2)
  5-dehydro-4-deoxy-D-glucuronate = 3-deoxy-D-glycero-2,5-hexodiulosonate [RHEA:23896]
